Organism: Thermosynechococcus sichuanensis E542. Proteins placed by automatic annotation (unreviewed entries).

Sub-pathway: pyridoxine 5'-phosphate from D-erythrose 4-phosphate
Step 4 of 5: 4-hydroxythreonine-4-phosphate dehydrogenase (EC 1.1.1.262). Genes: pdxA (D3A95_08275, A0A3B7MBT9)
  4-(phosphooxy)-L-threonine + NAD(+) = 3-amino-2-oxopropyl phosphate + CO2 + NADH [RHEA:32275]
Step 5 of 5: pyridoxine 5'-phosphate synthase (EC 2.6.99.2). Genes: pdxJ (D3A95_03870, A0A3B7MAD2)
  3-amino-2-oxopropyl phosphate + 1-deoxy-D-xylulose 5-phosphate = pyridoxine 5'-phosphate + phosphate + 2 H2O + H(+) [RHEA:15265]

Pathway: pyridoxine 5'-phosphate biosynthesis (cofactor biosynthesis) in Thermosynechococcus sichuanensis E542.
